PEX39
Organism: Homo sapiens
Evidence: text mining, prediction, high-throughput screens or automatic expansion of pathway diagrams; not curated as such by hand
Identifier: Q5I0X4
Protein name: Peroxisomal biogenesis factor 39

Text-mined or predicted regulation:
- Transcription factors without a cited paper, each regulates transcription of PEX39: CTCF, E2F1, ETS1, FOXA1, FOXP1, HNF4A, STAT1 [PAZAR, DoRothEA confidence D]; EP300 [ENCODE-proximal]